A KEGG organism pathway
Organism: Pandoraea sputorum (Prokaryotes > Bacteria > Betaproteobacteria > Pandoraea)
Genes are placed on KEGG's reference pathway by orthology. The organism may not use every step.
Only part of this genome's gene assignments is listed here.

Reactions:
- Adipyl-CoA => 5-Carboxy-2-pentenoyl-CoA. Adipyl-CoA + FAD <=> 5-Carboxy-2-pentenoyl-CoA + FADH2 (R06943, EC 1.3.99.-). Catalysed by acyl-CoA dehydrogenase: NA29_23310.
- 5-Carboxy-2-pentenoyl-CoA => (3S)-3-Hydroxyadipyl-CoA. 5-Carboxy-2-pentenoyl-CoA + H2O <=> (3S)-3-Hydroxyadipyl-CoA (R06942, EC 4.2.1.17). Catalysed by enoyl-CoA hydratase: NA29_01485.

The pathway described above: Caprolactam degradation - Pandoraea sputorum
KEGG pathway pspu00930
Class: Metabolism > Xenobiotics biodegradation and metabolism
